GMP biosynthesis in Hydrogenophaga borbori

Class: Purine metabolism. Proteins placed by automatic annotation (unreviewed entries).

Sub-pathway: GMP from XMP (L-Gln route)
Step 1 of 1: GMP synthase (glutamine-hydrolyzing) (EC 6.3.5.2). Genes: guaA (DY262_02455, A0A372EQ04)
  XMP + L-glutamine + ATP + H2O = GMP + L-glutamate + AMP + diphosphate + 2 H(+) [RHEA:11680]
